Glycerol degradation via glycerol kinase pathway in Sedimenticola thiotaurini

Class: Polyol metabolism. Proteins placed by automatic annotation (unreviewed entries).

Sub-pathway: sn-glycerol 3-phosphate from glycerol
Step 1 of 1: glycerol kinase (EC 2.7.1.30). Genes: glpK (AAY24_04445, A0A0F7JTB2)
  glycerol + ATP = sn-glycerol 3-phosphate + ADP + H(+) [RHEA:21644]
